Pathway: Acarbose and validamycin biosynthesis - Phaeobacter gallaeciensis DSM 26640
KEGG pathway pgd00525
Organism: Phaeobacter gallaeciensis DSM 26640 (Prokaryotes > Bacteria > Alphaproteobacteria > Phaeobacter)
The steps and any description are KEGG's general ones. This genome's genes are matched to them by orthology.
Class: Metabolism > Biosynthesis of other secondary metabolites

Reactions:
- D-Glucose 1-phosphate => dTDP-glucose. dTTP + D-Glucose 1-phosphate <=> Diphosphate + dTDP-glucose (R02328, EC 2.7.7.24). Catalysed by glucose-1-phosphate thymidylyltransferase: Gal_04392.
- dTDP-glucose => dTDP-4-oxo-6-deoxy-D-glucose. dTDP-glucose <=> dTDP-4-oxo-6-deoxy-D-glucose + H2O (R06513, EC 4.2.1.46). Catalysed by dTDP-glucose 4,6-dehydratase: Gal_04390.
